Amino sugar and nucleotide sugar metabolism - Citrus sinensis (Valencia orange)
KEGG pathway cit00520
Organism: Citrus sinensis (Valencia orange) (Eukaryotes > Plants > Eudicots > Rue family)
Derived from the reference map by orthology, which does not show that the pathway is active here.
Class: Metabolism > Glycan biosynthesis and metabolism

UDP-GlcNAc biosynthesis, eukaryotes, Fru-6P => UDP-GlcNAc (module M00892, complete in this genome)
Step 1: D-Fructose 6-phosphate => D-Glucosamine 6-phosphate. L-Glutamine + D-Fructose 6-phosphate <=> L-Glutamate + D-Glucosamine 6-phosphate (R00768, EC 2.6.1.16). Catalysed by glutamine---fructose-6-phosphate transaminase (isomerizing): 102627277.
Step 2: D-Glucosamine 6-phosphate => N-Acetyl-D-glucosamine 6-phosphate. Acetyl-CoA + D-Glucosamine 6-phosphate <=> CoA + N-Acetyl-D-glucosamine 6-phosphate (R02058, EC 2.3.1.4). Catalysed by glucosamine-phosphate N-acetyltransferase: 102624134.
Step 3: N-Acetyl-D-glucosamine 6-phosphate <=> N-Acetyl-alpha-D-glucosamine 1-phosphate (R08193, EC 5.4.2.3). Catalysed by phosphoacetylglucosamine mutase: 102620477.
Step 4: N-Acetyl-alpha-D-glucosamine 1-phosphate => UDP-N-acetyl-alpha-D-glucosamine. UTP + N-Acetyl-alpha-D-glucosamine 1-phosphate <=> Diphosphate + UDP-N-acetyl-alpha-D-glucosamine (R00416, EC 2.7.7.23). Catalysed by UDP-N-acetylglucosamine/UDP-N-acetylgalactosamine diphosphorylase: 102622725.

UDP-Glc biosynthesis, Glc => UDP-Glc (module M00549, complete in this genome)
Step 1: alpha-D-Glucose => alpha-D-Glucose 6-phosphate. ATP + alpha-D-Glucose <=> ADP + alpha-D-Glucose 6-phosphate (R01786, EC 2.7.1.1). Catalysed by hexokinase: 102577960, 102607776, 102612701, 102626483, 102626762.
Step 2: alpha-D-Glucose 6-phosphate <=> D-Glucose 1-phosphate. D-Glucose 1-phosphate <=> alpha-D-Glucose 6-phosphate (R00959, EC 5.4.2.2). Catalysed by phosphoglucomutase: 102609059, 102623504.
Step 3: D-Glucose 1-phosphate <=> UDP-glucose. UTP + D-Glucose 1-phosphate <=> Diphosphate + UDP-glucose (R00289, EC 2.7.7.64, 2.7.7.9). Catalysed by UTP--glucose-1-phosphate uridylyltransferase: 102627594, 102631070; UDP-sugar pyrophosphorylase: 102628031.

UDP-Xyl/L-Ara biosynthesis, UDP-Glc => UDP-Xyl => UDP-L-Ala (module M00997, complete in this genome)
Step 1: UDP-glucose => UDP-glucuronate. UDP-glucose + H2O + 2 NAD+ <=> UDP-glucuronate + 2 NADH + 2 H+ (R00286, EC 1.1.1.22). Catalysed by UDPglucose 6-dehydrogenase: 102613979, 102615500, 102626416.
Step 2: UDP-glucuronate => UDP-D-xylose. UDP-glucuronate <=> UDP-D-xylose + CO2 (R01384, EC 4.1.1.35). Catalysed by UDP-glucuronate decarboxylase: 102611132, 102613782, 102615730, 102629297, 102630895; UDP-apiose/xylose synthase: 102613581.
Step 3: UDP-D-xylose <=> UDP-L-arabinose. UDP-L-arabinose <=> UDP-D-xylose (R01473, EC 5.1.3.5). Catalysed by UDP-arabinose 4-epimerase: 102618628, 102629137.

GDP-Man biosynthesis, Man => GDP-Man (module M01015, complete in this genome)
Step 1: D-Mannose => D-Mannose 6-phosphate. ATP + D-Mannose <=> ADP + D-Mannose 6-phosphate (R01326, EC 2.7.1.1). Catalysed by hexokinase: 102577960, 102607776, 102612701, 102626483, 102626762.
Step 2: D-Mannose 6-phosphate <=> D-Mannose 1-phosphate (R01818, EC 5.4.2.8). Catalysed by phosphomannomutase: 102611933, 127901246.
Step 3: D-Mannose 1-phosphate <=> GDP-mannose. GTP + D-Mannose 1-phosphate <=> Diphosphate + GDP-mannose (R00885, EC 2.7.7.13). Catalysed by mannose-1-phosphate guanylyltransferase: 102608158, 102615470, 102615802, 102616858.

UDP-L-Ara biosynthesis, L-Ala => UDP-L-Ala (module M00998, complete in this genome)
Step 1: L-Arabinose => beta-L-Arabinose 1-phosphate. ATP + L-Arabinose <=> ADP + beta-L-Arabinose 1-phosphate (R01754, EC 2.7.1.46). Catalysed by L-arabinokinase: 102620473.
Step 2: beta-L-Arabinose 1-phosphate <=> UDP-L-arabinose. UTP + beta-L-Arabinose 1-phosphate <=> Diphosphate + UDP-L-arabinose (R03077, EC 2.7.7.64). Catalysed by UDP-sugar pyrophosphorylase: 102628031.

UDP-GlcA biosynthesis, myo-inositol => GlcA => UDP-GlcA (module M00994, complete in this genome)
Step 1: myo-Inositol => D-Glucuronate. myo-Inositol + Oxygen <=> D-Glucuronate + H2O (R01184, EC 1.13.99.1). Catalysed by inositol oxygenase: 102609099, 102618274, 102618589.
Step 2: D-Glucuronate => D-Glucuronate 1-phosphate. ATP + D-Glucuronate <=> ADP + D-Glucuronate 1-phosphate (R01476, EC 2.7.1.43). Catalysed by glucuronokinase: 102612535.
Step 3: D-Glucuronate 1-phosphate <=> UDP-glucuronate. UTP + D-Glucuronate 1-phosphate <=> Diphosphate + UDP-glucuronate (R01381, EC 2.7.7.64). Catalysed by UDP-sugar pyrophosphorylase: 102628031.

GDP-L-Fuc biosynthesis, L-Fuc => GDP-L-Fuc (module M01001, complete in this genome)
Step 1: L-Fucose => L-Fucose 1-phosphate. ATP + L-Fucose <=> ADP + L-Fucose 1-phosphate (R03161, EC 2.7.1.52). Catalysed by fucokinase / fucose-1-phosphate guanylyltransferase: 102607405, 127901096.
Step 2: L-Fucose 1-phosphate <=> GDP-L-fucose. GTP + L-Fucose 1-phosphate <=> Diphosphate + GDP-L-fucose (R01951, EC 2.7.7.30). Catalysed by fucokinase / fucose-1-phosphate guanylyltransferase: 102607405, 127901096.

Further reactions
* N-Acetyl-alpha-D-galactosamine 1-phosphate <=> UDP-N-acetyl-D-galactosamine. UTP + N-Acetyl-alpha-D-galactosamine 1-phosphate <=> Diphosphate + UDP-N-acetyl-D-galactosamine (R10183, EC 2.7.7.83). Catalysed by UDP-N-acetylglucosamine/UDP-N-acetylgalactosamine diphosphorylase: 102622725.
* N-Acetyl-D-glucosamine => N-Acetyl-D-glucosamine 6-phosphate. ATP + N-Acetyl-D-glucosamine <=> ADP + N-Acetyl-D-glucosamine 6-phosphate (R01201, EC 2.7.1.59). Catalysed by N-acetylglucosamine kinase: 102627579.
* D-Fructose 6-phosphate <=> D-Mannose 6-phosphate. D-Mannose 6-phosphate <=> D-Fructose 6-phosphate (R00772, EC 5.3.1.8). Catalysed by mannose-6-phosphate isomerase: 102609674, 102627119.
* alpha-D-Galactose 1-phosphate <=> UDP-alpha-D-galactose. UDP-glucose + alpha-D-Galactose 1-phosphate <=> D-Glucose 1-phosphate + UDP-alpha-D-galactose (R00955, EC 2.7.7.12). Catalysed by UDPglucose--hexose-1-phosphate uridylyltransferase: 102618808.
* UDP-glucuronate <=> UDP-D-galacturonate (R01385, EC 5.1.3.6). Catalysed by UDP-glucuronate 4-epimerase: 102616171, 102618868, 102622732, 102628530, 102630639.
* UDP-glucose <=> UDP-alpha-D-galactose (R00291, EC 5.1.3.2). Catalysed by UDP-glucose 4-epimerase: 102607055, 102613529, 102621116.
* Chitin => N-Acetyl-D-glucosamine. Chitin + H2O <=> N-Acetyl-D-glucosamine + Chitin (R01206, EC 3.2.1.14). Catalysed by chitinase: CHI1 (102578024), 102607011, 102607842, 102608623, 102610864, 102617819, 102621131, 102624297, 102627325, 102627844, 102631040, 112495548, 127901301, 127901463; basic endochitinase B: 102623680, 102627878, 102628172, 112495475.
* D-Glucosamine => D-Glucosamine 6-phosphate. ATP + D-Glucosamine <=> ADP + D-Glucosamine 6-phosphate (R01961, EC 2.7.1.1). Catalysed by hexokinase: 102577960, 102607776, 102612701, 102626483, 102626762.
* Chitin => Chitobiose. Chitin + H2O <=> Chitobiose + Chitin (R02334, EC 3.2.1.14). Catalysed by chitinase: CHI1, 102607011, 102607842, 102608623, 102610864, 102617819, 102621131, 102624297, 102627325, 102627844, 102631040, 112495548, 127901301, 127901463; basic endochitinase B: 102623680, 102627878, 102628172, 112495475.
* Chitobiose => N-Acetyl-D-glucosamine. Chitobiose + H2O <=> 2 N-Acetyl-D-glucosamine (R00022, EC 3.2.1.52). Catalysed by hexosaminidase: 102619901, 102622485, 102624960, 102625219, 102625245.
* alpha-D-Glucose 6-phosphate <=> beta-D-Fructose 6-phosphate (R02740, EC 5.3.1.9). Catalysed by glucose-6-phosphate isomerase: 102629077, 102630327.
* alpha-D-Glucose 6-phosphate <=> D-Fructose 6-phosphate (R13199, EC 5.3.1.9). Catalysed by glucose-6-phosphate isomerase: 102629077, 102630327.
* D-Glucose 1-phosphate <=> ADP-glucose. ATP + D-Glucose 1-phosphate <=> Diphosphate + ADP-glucose (R00948, EC 2.7.7.27). Catalysed by glucose-1-phosphate adenylyltransferase: 102612220, 102615570, 102618987, 102620134, glgC (102625409), glgC (102629211).
* UDP-glucose => UDP-6-sulfoquinovose. UDP-glucose + Sulfite <=> UDP-6-sulfoquinovose + H2O (R05775, EC 3.13.1.1). Catalysed by UDP-sulfoquinovose synthase: 102623436.
* UDP-glucuronate => UDP-apiose. UDP-glucuronate <=> UDP-apiose + CO2 (R01386). Catalysed by UDP-apiose/xylose synthase: 102613581.
* UDP-D-xylose => 1,4-beta-D-Xylan. UDP-D-xylose + 1,4-beta-D-Xylan <=> UDP + 1,4-beta-D-Xylan (R03928, EC 2.4.2.24). Catalysed by 1,4-beta-D-xylan synthase: 102621871.
* 1,4-beta-D-Xylan => D-Xylose. D-Xylose + 1,4-beta-D-Xylan <=> 1,4-beta-D-Xylan + H2O (R01433, EC 3.2.1.37). Catalysed by xylan 1,4-beta-xylosidase: 102615459, 102615762, 102616347, 102619285, 102626049, 102628588, 102630889, 107175587.
* UDP-L-arabinose <=> UDP-L-arabinofuranose (R09009, EC 5.4.99.30). Catalysed by reversibly glycosylated polypeptide / UDP-arabinopyranose mutase: 102607627, 102610688, 102614175, 102618724, 102618881.
* Arabinan => L-Arabinose. Arabinan + H2O <=> Arabinan + L-Arabinose (R01762, EC 3.2.1.55). Catalysed by alpha-L-arabinofuranosidase: 102613575.
* GDP-mannose <=> GDP-L-galactose (R00889, EC 5.1.3.18). Catalysed by GDP-D-mannose 3', 5'-epimerase: 102614415.
* GDP-mannose <=> GDP-L-gulose (R07672, EC 5.1.3.18). Catalysed by GDP-D-mannose 3', 5'-epimerase: 102614415.
* alpha-D-Galactose 1-phosphate <=> UDP-alpha-D-galactose. UTP + alpha-D-Galactose 1-phosphate <=> Diphosphate + UDP-alpha-D-galactose (R00502, EC 2.7.7.64). Catalysed by UDP-sugar pyrophosphorylase: 102628031.
* 1-Phospho-alpha-D-galacturonate => D-Galacturonate. ATP + D-Galacturonate <=> ADP + 1-Phospho-alpha-D-galacturonate (R01980, EC 2.7.1.44). Catalysed by galacturonokinase: 102617068.
* UDP-D-galacturonate => Pectin. n UDP-D-galacturonate <=> n UDP + Pectin (R05191, EC 2.4.1.43). Catalysed by alpha-1,4-galacturonosyltransferase: 102611989, 102613128, 102613860, 102615063, 102615865, 102626111, 102626644, 102628540, 102629185.
* D-Fructose => D-Fructose 6-phosphate. ATP + D-Fructose <=> ADP + D-Fructose 6-phosphate (R00760, EC 2.7.1.1, 2.7.1.4). Catalysed by hexokinase: 102577960, 102607776, 102612701, 102626483, 102626762; fructokinase: 102609349, 102625168, 102625452, 102631467, 102631481.
* alpha-D-Xylose 1-phosphate <=> UDP-D-xylose. UTP + alpha-D-Xylose 1-phosphate <=> Diphosphate + UDP-D-xylose (R01471, EC 2.7.7.64). Catalysed by UDP-sugar pyrophosphorylase: 102628031.
* N-Acetyl-D-galactosamine => N-Acetyl-alpha-D-galactosamine 1-phosphate. N-Acetyl-D-galactosamine + ATP <=> N-Acetyl-alpha-D-galactosamine 1-phosphate + ADP (R08967, EC 2.7.1.157). Catalysed by N-acetylgalactosamine kinase: 102609053, 102612610.

Modules complete in this genome
* UDP-Glc biosynthesis, Glc => UDP-Glc (M00549)
* UDP-GlcNAc biosynthesis, eukaryotes, Fru-6P => UDP-GlcNAc (M00892)
* UDP-L-Ara biosynthesis, L-Ala => UDP-L-Ala (M00998)
* UDP-Xyl/L-Ara biosynthesis, UDP-Glc => UDP-Xyl => UDP-L-Ala (M00997)
* UDP-GlcA/GalA biosynthesis, UDP-Glc => UDP-GlcA => UDP-GalA (M00999)
* UDP-GlcA biosynthesis, myo-inositol => GlcA => UDP-GlcA (M00994)
* UDP-GlcNAc biosynthesis, GlcNAc => UDP-GlcNAc (M01003)
* GDP-Man biosynthesis, Man => GDP-Man (M01015)
* GDP-L-Fuc biosynthesis, L-Fuc => GDP-L-Fuc (M01001)
* GDP-Man biosynthesis, Fru-6P => GDP-Man (M01000)
